Benzoate degradation - Vreelandella venusta MA-ZP17-13
KEGG pathway hvn00362
Organism: Vreelandella venusta MA-ZP17-13 (Prokaryotes > Bacteria > other Gammaproteobacteria > Vreelandella)
Projected from a reference pathway through KEGG orthologs, so not all of it need apply to this organism.
Class: Metabolism > Xenobiotics biodegradation and metabolism

[Catechol ortho-cleavage, catechol => 3-oxoadipate (module M00568, complete in this genome)]
Step 1: Catechol => cis,cis-Muconate. Catechol + Oxygen <=> cis,cis-Muconate (R00817, EC 1.13.11.1). Catalysed by catechol 1,2-dioxygenase: catA (EI420_19815).
Step 2: cis,cis-Muconate <=> (S)-5-Oxo-2,5-dihydrofuran-2-acetate (R06989, EC 5.5.1.1). Catalysed by muconate cycloisomerase: EI420_19825.
Step 3: (S)-5-Oxo-2,5-dihydrofuran-2-acetate <=> 2-Oxo-2,3-dihydrofuran-5-acetate (R06990, EC 5.3.3.4). Catalysed by muconolactone D-isomerase: catC (EI420_18825), catC (EI420_19820).
Step 4: 2-Oxo-2,3-dihydrofuran-5-acetate => 3-Oxoadipate. 2-Oxo-2,3-dihydrofuran-5-acetate + H2O <=> 3-Oxoadipate (R02991, EC 3.1.1.24). Catalysed by 3-oxoadipate enol-lactonase: EI420_18830.

[Further reactions]
* 2-Hydroxy-2,4-pentadienoate => 4-Hydroxy-2-oxopentanoate. 2-Hydroxy-2,4-pentadienoate + H2O <=> 4-Hydroxy-2-oxopentanoate (R02601, EC 4.2.1.80). Catalysed by 2-keto-4-pentenoate hydratase: EI420_02100.
* 4-Hydroxy-2-oxopentanoate => Acetaldehyde + Pyruvate. Acetaldehyde + Pyruvate <=> 4-Hydroxy-2-oxopentanoate (R00750, EC 4.1.3.39). Catalysed by 4-hydroxy 2-oxovalerate aldolase: dmpG (EI420_02110).
* Acetaldehyde <=> Acetyl-CoA. Acetaldehyde + CoA + NAD+ <=> Acetyl-CoA + NADH + H+ (R00228, EC 1.2.1.10). Catalysed by acetaldehyde dehydrogenase: EI420_02105.
* 2-Hydroxymuconate semialdehyde => 2-Hydroxymuconate. 2-Hydroxymuconate semialdehyde + NAD+ + H2O <=> 2-Hydroxymuconate + NADH + H+ (R02762, EC 1.2.1.85). Catalysed by aminomuconate-semialdehyde/2-hydroxymuconate-6-semialdehyde dehydrogenase: EI420_02095.
* 2-Hydroxymuconate <=> gamma-Oxalocrotonate (R03966, EC 5.3.2.6). Catalysed by 4-oxalocrotonate tautomerase: EI420_04105.
* gamma-Oxalocrotonate => 2-Hydroxy-2,4-pentadienoate. gamma-Oxalocrotonate <=> 2-Hydroxy-2,4-pentadienoate + CO2 (R02602, EC 4.1.1.77). Catalysed by 2-oxo-3-hexenedioate decarboxylase: EI420_02115.
* 3-Oxoadipyl-CoA => Succinyl-CoA + Acetyl-CoA. Succinyl-CoA + Acetyl-CoA <=> CoA + 3-Oxoadipyl-CoA (R00829, EC 2.3.1.16, 2.3.1.174). Catalysed by acetyl-CoA acyltransferase: EI420_01270, fadA (EI420_06935); 3-oxoadipyl-CoA thiolase: pcaF (EI420_18280), pcaF (EI420_18620), pcaF (EI420_18835).
* 2-Carboxy-2,5-dihydro-5-oxofuran-2-acetate <=> 2-Oxo-2,3-dihydrofuran-5-acetate. 2-Carboxy-2,5-dihydro-5-oxofuran-2-acetate <=> 2-Oxo-2,3-dihydrofuran-5-acetate + CO2 (R03470, EC 4.1.1.44). Catalysed by 4-carboxymuconolactone decarboxylase: EI420_04290.
* 3-Hydroxypimeloyl-CoA => 3-Oxopimeloyl-CoA. 3-Hydroxypimeloyl-CoA + NAD+ <=> 3-Oxopimeloyl-CoA + NADH + H+ (R05305, EC 1.1.1.35). Catalysed by 3-hydroxyacyl-CoA dehydrogenase / enoyl-CoA hydratase / 3-hydroxybutyryl-CoA epimerase / enoyl-CoA isomerase: fadB (EI420_06930); 3-hydroxyacyl-CoA dehydrogenase: EI420_18285.
* 3-Oxopimeloyl-CoA => Glutaryl-CoA. 3-Oxopimeloyl-CoA + CoA <=> Glutaryl-CoA + Acetyl-CoA (R05586, EC 2.3.1.16). Catalysed by acetyl-CoA acyltransferase: EI420_01270, fadA.
* Glutaryl-CoA => Crotonoyl-CoA. Glutaryl-CoA + Electron-transferring flavoprotein <=> Crotonoyl-CoA + Reduced electron-transferring flavoprotein + CO2 (R02488, EC 1.3.8.6). Catalysed by glutaryl-CoA dehydrogenase: EI420_03400.
* Crotonoyl-CoA => (S)-3-Hydroxybutanoyl-CoA. (S)-3-Hydroxybutanoyl-CoA <=> Crotonoyl-CoA + H2O (R03026, EC 4.2.1.17). Catalysed by enoyl-CoA hydratase: EI420_18600, EI420_18870; 3-hydroxyacyl-CoA dehydrogenase / enoyl-CoA hydratase / 3-hydroxybutyryl-CoA epimerase / enoyl-CoA isomerase: fadB.
* (S)-3-Hydroxybutanoyl-CoA => Acetoacetyl-CoA. (S)-3-Hydroxybutanoyl-CoA + NADP+ <=> Acetoacetyl-CoA + NADPH + H+ (R01976, EC 1.1.1.157). Catalysed by 3-hydroxybutyryl-CoA dehydrogenase: EI420_04900, paaC (EI420_18610), EI420_18810, EI420_18865.
* Acetoacetyl-CoA => Acetyl-CoA. 2 Acetyl-CoA <=> CoA + Acetoacetyl-CoA (R00238, EC 2.3.1.16, 2.3.1.9). Catalysed by acetyl-CoA C-acetyltransferase: EI420_01690, EI420_06790, EI420_06890; acetyl-CoA acyltransferase: EI420_01270, fadA.
* Glutaconyl-1-CoA => Crotonoyl-CoA. Glutaconyl-1-CoA <=> Crotonoyl-CoA + CO2 (R03028, EC 1.3.8.6, 7.2.4.5). Catalysed by carboxybiotin decarboxylase: EI420_03590, EI420_12960.

[Modules complete in this genome]
* Catechol ortho-cleavage, catechol => 3-oxoadipate (M00568)
